L-arabinose degradation via L-ribulose in Thermoclostridium stercorarium subsp. stercorarium DSM 8532

Class: Carbohydrate degradation. Proteins placed by automatic annotation (unreviewed entries).

Sub-pathway: D-xylulose 5-phosphate from L-arabinose (bacterial route)
Step 1 of 3: L-arabinose isomerase (EC 5.3.1.4). Genes: araA (Cst_c16190, L7VKE3)
  beta-L-arabinopyranose = L-ribulose [RHEA:14821]
Step 2 of 3: ribulokinase (EC 2.7.1.16). Genes: araB (Cst_c16170, L7VST1)
  D-ribulose + ATP = D-ribulose 5-phosphate + ADP + H(+) [RHEA:17601]
  L-ribulose + ATP = L-ribulose 5-phosphate + ADP + H(+) [RHEA:22072]
